Organism: Physcomitrium patens
Source: MapMan bin assignment (PLAZA 5.0)

Genes assigned to this bin (1):
- LOC112287680 (mediator of RNA polymerase II transcription subunit 32)

MapMan bin: RNA biosynthesis > RNA polymerase II-dependent transcription > transcription co-activation > MEDIATOR complex > tail module > component MED2/MED29/MED32
Identifier: 15.3.4.4.3.1
Parent bin: RNA biosynthesis > RNA polymerase II-dependent transcription > transcription co-activation > MEDIATOR complex > tail module
